Organism: Physcomitrium patens
Source: MapMan bin assignment (PLAZA 5.0)

Genes assigned to this bin (1):
- LOC112277927 (4-diphosphocytidyl-2-C-methyl-D-erythritol kinase, chloroplastic)

MapMan bin: Secondary metabolism > terpenoids > methylerythritol phosphate (MEP) pathway > 4-diphosphocytidyl-2-C-methyl-D-erythritol kinase
Identifier: 9.1.2.5
Parent bin: Secondary metabolism > terpenoids > methylerythritol phosphate (MEP) pathway
